Organism: Polaribacter filamentus. Proteins placed by automatic annotation (unreviewed entries).

Sub-pathway: (S)-dihydroorotate from bicarbonate
Step 1 of 3: carbamoyl-phosphate synthase (glutamine-hydrolyzing) (EC 6.3.5.5); glutaminase (EC 3.5.1.2). Genes: carA (BST83_02645, A0A2S7KU95)
  hydrogencarbonate + L-glutamine + 2 ATP + H2O = carbamoyl phosphate + L-glutamate + 2 ADP + phosphate + 2 H(+) [RHEA:18633]
  L-glutamine + H2O = L-glutamate + NH4(+) [RHEA:15889]
Step 2 of 3: aspartate carbamoyltransferase (EC 2.1.3.2). Genes: pyrB (BST83_03290, A0A2S7KUW7)
  carbamoyl phosphate + L-aspartate = N-carbamoyl-L-aspartate + phosphate + H(+) [RHEA:20013]

Sub-pathway: orotate from (S)-dihydroorotate (quinone route)
Step 1 of 1: dihydroorotate dehydrogenase (quinone) (EC 1.3.5.2). Genes: pyrD (BST83_08210, A0A2S7KX99)
  (S)-dihydroorotate + a quinone = orotate + a quinol [RHEA:30187]

Sub-pathway: UMP from orotate
Step 1 of 2: orotate phosphoribosyltransferase (EC 2.4.2.10). Genes: pyrE (BST83_03050, A0A2S7KUI0)
  orotidine 5'-phosphate + diphosphate = orotate + 5-phospho-alpha-D-ribose 1-diphosphate [RHEA:10380]
Step 2 of 2: orotidine-5'-phosphate decarboxylase (EC 4.1.1.23). Genes: BST83_02150 (A0A2S7KU20)
  orotidine 5'-phosphate + H(+) = UMP + CO2 [RHEA:11596]

Pathway: UMP biosynthesis via de novo pathway (pyrimidine metabolism) in Polaribacter filamentus.
